Pathway: Nicotinate and nicotinamide metabolism - Hydrogenophaga taeniospiralis
KEGG pathway htn00760
Organism: Hydrogenophaga taeniospiralis (Prokaryotes > Bacteria > Betaproteobacteria > Hydrogenophaga)
Genes are placed on KEGG's reference pathway by orthology. The organism may not use every step.
Class: Metabolism > Metabolism of cofactors and vitamins

## NAD biosynthesis, aspartate => quinolinate => NAD (module M00115, complete in this genome)
1) L-Aspartate => Iminoaspartate. L-Aspartate + Oxygen <=> Iminoaspartate + Hydrogen peroxide (R00481, EC 1.4.3.16). Catalysed by L-aspartate oxidase: nadB (KI616_07535).
2) Iminoaspartate => Quinolinate. Quinolinate + 2 H2O + Orthophosphate <=> Iminoaspartate + Glycerone phosphate (R04292, EC 2.5.1.72). Catalysed by quinolinate synthase: nadA (KI616_06960).
3) Quinolinate => Nicotinate D-ribonucleotide. Nicotinate D-ribonucleotide + Diphosphate + CO2 <=> Quinolinate + 5-Phospho-alpha-D-ribose 1-diphosphate (R03348, EC 2.4.2.19). Catalysed by nicotinate-nucleotide pyrophosphorylase (carboxylating): nadC (KI616_03565), nadC (KI616_06955).
4) Nicotinate D-ribonucleotide <=> Deamino-NAD+. ATP + Nicotinate D-ribonucleotide <=> Diphosphate + Deamino-NAD+ (R03005, EC 2.7.7.1, 2.7.7.18). Catalysed by nicotinate-nucleotide adenylyltransferase: nadD (KI616_12625); bifunctional NMN adenylyltransferase/nudix hydrolase: KI616_00060.
5) Deamino-NAD+ => NAD+. ATP + Deamino-NAD+ + L-Glutamine + H2O <=> AMP + Diphosphate + NAD+ + L-Glutamate (R00257, EC 6.3.5.1). Catalysed by NAD+ synthase (glutamine-hydrolysing): KI616_00065, KI616_11845.

## Further reactions
- 2,5-Dihydroxypyridine => N-Formylmaleamic acid. 2,5-Dihydroxypyridine + Oxygen <=> N-Formylmaleamic acid (R09125, EC 1.13.11.9). Catalysed by 2,5-dihydroxypyridine 5,6-dioxygenase: KI616_00800.
- Maleic acid <=> Fumarate (R01087, EC 5.2.1.1). Catalysed by maleate isomerase: KI616_00220.
- Succinate semialdehyde => Succinate. Succinate semialdehyde + NAD+ + H2O <=> Succinate + NADH + H+ (R00713, EC 1.2.1.16). Catalysed by succinate-semialdehyde dehydrogenase / glutarate-semialdehyde dehydrogenase: KI616_10215, KI616_13885.
- Succinate semialdehyde => Succinate. Succinate semialdehyde + NADP+ + H2O <=> Succinate + NADPH + H+ (R00714, EC 1.2.1.16, 1.2.1.79). Catalysed by succinate-semialdehyde dehydrogenase / glutarate-semialdehyde dehydrogenase: KI616_10215, KI616_13885.
- Nicotinate D-ribonucleotide <=> Nicotinate. Nicotinate D-ribonucleotide + Diphosphate + ADP + Orthophosphate <=> Nicotinate + 5-Phospho-alpha-D-ribose 1-diphosphate + ATP + H2O + H+ (R01724, EC 6.3.4.21). Catalysed by nicotinate phosphoribosyltransferase: pncB (KI616_00070).
- Nicotinate D-ribonucleotide => Nicotinate D-ribonucleoside. Nicotinate D-ribonucleotide + H2O <=> Nicotinate D-ribonucleoside + Orthophosphate (R03346, EC 3.1.3.5). Catalysed by 5'-nucleotidase: KI616_06070; 5'/3'-nucleotidase: surE (KI616_14865); 5'-nucleotidase / UDP-sugar diphosphatase: KI616_16515.
- Nicotinamide D-ribonucleotide <=> NAD+. ATP + Nicotinamide D-ribonucleotide <=> Diphosphate + NAD+ (R00137, EC 2.7.7.1, 2.7.7.18). Catalysed by nicotinate-nucleotide adenylyltransferase: nadD; bifunctional NMN adenylyltransferase/nudix hydrolase: KI616_00060.
- NAD+ => NADP+. ATP + NAD+ <=> ADP + NADP+ (R00104, EC 2.7.1.23). Catalysed by NAD+ kinase: KI616_07500.
- NAD+ => Nicotinamide. NAD+ + Histone N6-acetyl-L-lysine + H2O <=> Nicotinamide + Histone-L-lysine + O-Acetyl-ADP-ribose + H+ (R10633, EC 2.3.1.286). Catalysed by NAD-dependent protein deacetylase/lipoamidase: KI616_10145.
- NAD+ => Nicotinamide. NAD+ + Protein N6-acetyl-L-lysine + H2O <=> Nicotinamide + Protein lysine + O-Acetyl-ADP-ribose + H+ (R10634, EC 2.3.1.286). Catalysed by NAD-dependent protein deacetylase/lipoamidase: KI616_10145.
- NAD+ <=> NADP+. NADPH + NAD+ + H+ <=> NADP+ + NADH + H+ (R13176, EC 7.1.1.1). Catalysed by proton-translocating NAD(P)+ transhydrogenase subunit alpha: KI616_24845; proton-translocating NAD(P)+ transhydrogenase subunit beta: pntB (KI616_24840).
- Nicotinamide D-ribonucleotide => Nicotinate D-ribonucleotide. Nicotinamide D-ribonucleotide + H2O <=> Nicotinate D-ribonucleotide + Ammonia (R02322, EC 3.5.1.42). Catalysed by nicotinamide-nucleotide amidase: KI616_24390.
- Nicotinamide D-ribonucleotide => Nicotinamide-beta-riboside. Nicotinamide D-ribonucleotide + H2O <=> Nicotinamide-beta-riboside + Orthophosphate (R02323, EC 3.1.3.5). Catalysed by 5'-nucleotidase: KI616_06070; 5'/3'-nucleotidase: surE; 5'-nucleotidase / UDP-sugar diphosphatase: KI616_16515.

## Modules complete in this genome
- NAD biosynthesis, aspartate => quinolinate => NAD (M00115)
